Nonribosomal peptide structures - Nonomuraea coxensis
KEGG pathway ncx01054
Organism: Nonomuraea coxensis (Prokaryotes > Bacteria > Actinomycetota > Nonomuraea)
Derived from the reference map by orthology, which does not show that the pathway is active here.
Class: Metabolism > Metabolism of terpenoids and polyketides

Genes
- Nocox_10665: Aspartate racemase [K01779; EC 5.1.1.13]
- Nocox_38050: Aspartate racemase [K01779; EC 5.1.1.13]
